Spermidine biosynthesis in Solimonas fluminis

Class: Amine and polyamine biosynthesis. Proteins placed by automatic annotation (unreviewed entries).

Sub-pathway: spermidine from putrescine
Step 1 of 1: spermidine synthase (EC 2.5.1.16). Genes: speE (C3942_13910, A0A2S5TED8)
  S-adenosyl 3-(methylsulfanyl)propylamine + putrescine = S-methyl-5'-thioadenosine + spermidine + H(+) [RHEA:12721]
